# Two-component system - Glaciecola sp. 4H-3-7+YE-5
KEGG pathway gag02020
Organism: Glaciecola sp. 4H-3-7+YE-5 (Prokaryotes > Bacteria > other Gammaproteobacteria > Glaciecola)
Derived from the reference map by orthology, which does not show that the pathway is active here.
Class: Environmental Information Processing > Signal transduction

Interactions and regulation (reference wiring, genes placed by orthology):
* Orthophosphate is linked to Glaag_3354 [phoR] (relation type not given).
* Glaag_3354 [phoR] activates Glaag_3355 [phoB] by phosphorylation.
* Glaag_3355 [phoB] induces expression of Glaag_1874 [ALP]/Glaag_1875 [ALP]/Glaag_3188 [ALP].
* Magnesium cation is linked to Glaag_2915 [phoQ] (relation type not given).
* Glaag_2915 [phoQ] activates Glaag_2914 [phoP] by phosphorylation.
* Polymyxin B is linked to Glaag_2915 [phoQ] (relation type not given).
* Potassium cation is linked to Glaag_0138 [envZ] (relation type not given).
* Glaag_0138 [envZ] activates Glaag_0137 [ompR] by phosphorylation.
* Glaag_3420 [cpxA] activates Glaag_3421 [cpxR] by phosphorylation.
* Glaag_3421 [cpxR] induces expression of Glaag_0271 [degP].
* Glaag_1314 [csrA] induces expression of Glaag_0584 [barA].
* Glaag_0584 [barA] activates Glaag_2500 [uvrY] by phosphorylation.
* Copper is linked to Glaag_4528 [cusS] (relation type not given).
* Glaag_4528 [cusS] activates Glaag_4444 [cusR]/Glaag_4527 [cusR] by phosphorylation.
* Glaag_4444 [cusR]/Glaag_4527 [cusR] induces expression of Glaag_1972 [cusC]/Glaag_4524 [cusC], Glaag_1973 [cusB]/Glaag_4523 [cusB] and Glaag_1974 [cusA]/Glaag_4522 [cusA].
* Glaag_2803 [baeS] activates Glaag_2804 [baeR] by phosphorylation.
* L-Noradrenaline/L-Adrenaline activates Glaag_4467 [qseC].
* Glaag_4467 [qseC] activates Glaag_4468 [qseB] by phosphorylation.
* Glaag_4468 [qseB] induces expression of Glaag_1246 [fliC] group (Glaag_1246 [fliC], Glaag_1247 [fliC], Glaag_1249 [fliC], Glaag_1276 [fliC]), Glaag_1298 [fliA] and Glaag_3078 [motA].
* Ubiquinone/Menaquinone/2-Demethylmenaquinone inhibits Glaag_3750 [arcB].
* Glaag_3750 [arcB] activates Glaag_0088 [arcA] by phosphorylation.
* Glaag_0450 [desK] activates Glaag_0451 [desR] by phosphorylation.
* Glaag_3157 [glnD] activates Glaag_1170 [glnB].
* Glaag_1170 [glnB] activates Glaag_3380 [glnL].
* Glaag_3380 [glnL] activates Glaag_3379 [glnG] by phosphorylation.
* Glaag_3379 [glnG] induces expression of Glaag_3382 [glnA]/Glaag_4080 [glnA].
* Nitrogen is linked to Glaag_3380 [glnL] (relation type not given).
* Glaag_0645 [rpoN] induces expression of Glaag_1006 [pilA].
* L-Noradrenaline/L-Adrenaline is linked to Glaag_4467 [qseC] (relation type not given).
* Glaag_4467 [qseC] indirectly activates Glaag_2728 [glrK].
* Glaag_2728 [glrK] activates the complex of Glaag_2726 [glrR] + Glaag_0645 [rpoN] by phosphorylation.
* The complex of Glaag_1301 [cheA]/Glaag_2578 [cheA] + Glaag_2363 [aer] group (Glaag_2363 [aer], Glaag_0073 [mcp], Glaag_0676 [mcp], Glaag_0888 [mcp], Glaag_0895 [mcp], Glaag_0929 [mcp], Glaag_2576 [mcp], Glaag_2582 [mcp], Glaag_4059 [mcp], Glaag_4061 [mcp]) + Glaag_1304 [cheW]/Glaag_1305 [cheW]/Glaag_2577 [cheW] activates Glaag_0821 [cheY] group (Glaag_0821 [cheY], Glaag_1089 [cheY], Glaag_1299 [cheY], Glaag_2579 [cheY], Glaag_2738 [cheY], Glaag_3622 [cheY]), Glaag_1302 [cheB]/Glaag_2573 [cheB] and Glaag_1232 [cheV] by phosphorylation.
* Glaag_1302 [cheB]/Glaag_2573 [cheB] inhibits Glaag_2363 [aer] group by demethylation.
* Glaag_1233 [cheR]/Glaag_2575 [cheR] activates Glaag_2363 [aer] group by methylation.
* Fe-enterobactin is linked to Glaag_0941 [pfeS] (relation type not given).
* Glaag_0941 [pfeS] activates Glaag_0942 [pfeR] by phosphorylation.
* Oxygen is linked to Glaag_2166 [fixL] (relation type not given).
* Glaag_1277 [flrA] induces expression of Glaag_1278 [flrB].
* Glaag_1278 [flrB] activates Glaag_1279 [flrC] by phosphorylation.
* Glaag_0645 [rpoN] induces expression of Glaag_1278 [flrB].
* Glaag_2580 [hsbR]/Glaag_2735 [hsbR] inhibits Glaag_2581 [hsbA]/Glaag_2736 [hsbA] by phosphorylation.
* Glaag_2581 [hsbA]/Glaag_2736 [hsbA] inhibits Glaag_1230 [flgM].
* Glaag_1230 [flgM] inhibits Glaag_1298 [fliA].

Genes:
* Glaag_3354: PAS/PAC sensor signal transduction histidine kinase [K07636; EC 2.7.13.3]
* Glaag_3355: two component transcriptional regulator PhoB, winged helix family [K07657]
* Glaag_1874: Alkaline phosphatase [K01077; EC 3.1.3.1]
* Glaag_1875: Alkaline phosphatase [K01077; EC 3.1.3.1]
* Glaag_3188: Alkaline phosphatase [K01077; EC 3.1.3.1]
* Glaag_0790: twin-arginine translocation pathway signal [K01113; EC 3.1.3.1]
* Glaag_1033: phosphate binding protein, putative [K02040]
* Glaag_2915: integral membrane sensor signal transduction histidine kinase [K07637; EC 2.7.13.3]
* Glaag_2914: two component transcriptional regulator, winged helix family [K07660]
* Glaag_0138: integral membrane sensor signal transduction histidine kinase [K07638; EC 2.7.13.3]
* Glaag_0137: two component transcriptional regulator, winged helix family [K07659]
* Glaag_3420: integral membrane sensor signal transduction histidine kinase [K07640; EC 2.7.13.3]
* Glaag_3421: two component transcriptional regulator, winged helix family [K07662]
* Glaag_0271: peptidase S1 and S6 chymotrypsin/Hap [K04771; EC 3.4.21.107]
* Glaag_2803: integral membrane sensor signal transduction histidine kinase [K07642; EC 2.7.13.3]
* Glaag_2804: two component transcriptional regulator, winged helix family [K07664]
* Glaag_4528: heavy metal sensor signal transduction histidine kinase [K07644; EC 2.7.13.3]
* Glaag_4444: two component heavy metal response transcriptional regulator, winged helix family [K07665]
* Glaag_4527: two component heavy metal response transcriptional regulator, winged helix family [K07665]
* Glaag_1972: outer membrane efflux protein [K07796]
* Glaag_4524: outer membrane efflux protein [K07796]
* Glaag_1973: efflux transporter, RND family, MFP subunit [K07798]
* Glaag_4523: efflux transporter, RND family, MFP subunit [K07798]
* Glaag_1974: heavy metal efflux pump, CzcA family [K07787]
* Glaag_4522: heavy metal efflux pump, CzcA family [K07787]
* Glaag_4467: integral membrane sensor signal transduction histidine kinase [K07645; EC 2.7.13.3]
* Glaag_4468: two component transcriptional regulator, winged helix family [K07666]
* Glaag_1246: flagellin domain protein [K02406]
* Glaag_1247: flagellin domain protein [K02406]
* Glaag_1249: flagellin domain protein [K02406]
* Glaag_1276: flagellin domain protein [K02406]
* Glaag_1298: RNA polymerase, sigma 28 subunit, FliA/WhiG [K02405]
* Glaag_3078: MotA/TolQ/ExbB proton channel [K02556]
* Glaag_3750: multi-sensor hybrid histidine kinase [K07648; EC 2.7.13.3]
* Glaag_0088: two component transcriptional regulator, winged helix family [K07773]
* Glaag_4197: cytochrome oxidase assembly [K02259; EC 1.17.99.9]
* Glaag_0001: chromosomal replication initiator protein DnaA [K02313]
* Glaag_3908: integral membrane sensor signal transduction histidine kinase [K14980; EC 2.7.13.3]
* Glaag_0941: integral membrane sensor signal transduction histidine kinase [K19609; EC 2.7.13.3]
* Glaag_0942: two component transcriptional regulator, winged helix family [K19610]
* Glaag_0739: malic protein NAD-binding protein [K00027; EC 1.1.1.38]
* Glaag_2800: GDP-mannose 6-dehydrogenase [K00066; EC 1.1.1.132]
* Glaag_1375: ABC transporter related protein [K09697; EC 7.2.2.4]
* Glaag_1376: ABC-type Na+ efflux pump, permease component [K09696]
* Glaag_2438: two component transcriptional regulator, LuxR family [K07684]
* Glaag_0584: ATP-binding region ATPase domain protein [K07678; EC 2.7.13.3]
* Glaag_2500: two component transcriptional regulator, LuxR family [K07689]
* Glaag_1314: carbon storage regulator, CsrA [K03563]
* Glaag_3854: beta-lactamase [K01467; EC 3.5.2.6]
* Glaag_0450: integral membrane sensor signal transduction histidine kinase [K07778; EC 2.7.13.3]
* Glaag_0451: two component transcriptional regulator, LuxR family [K07693]
* Glaag_3093: hypothetical protein [K07346]
* Glaag_3157: UTP-GlnB uridylyltransferase, GlnD [K00990; EC 2.7.7.59]
* Glaag_1170: nitrogen regulatory protein P-II [K04751]
* Glaag_3380: signal transduction histidine kinase, nitrogen specific, NtrB [K07708; EC 2.7.13.3]
* Glaag_3379: nitrogen metabolism transcriptional regulator, NtrC, Fis Family [K07712]
* Glaag_3382: glutamine synthetase, type I [K01915; EC 6.3.1.2]
* Glaag_4080: glutamine synthetase catalytic region [K01915; EC 6.3.1.2]
* Glaag_2949: short chain fatty acid transporter [K02106]
* Glaag_1403: acetyl-CoA acetyltransferase [K00626; EC 2.3.1.9]
* Glaag_0645: RNA polymerase, sigma 54 subunit, RpoN [K03092]
* Glaag_1006: prepilin-type cleavage/methylation [K02650]
* Glaag_2728: integral membrane sensor signal transduction histidine kinase [K07711; EC 2.7.13.3]
* Glaag_2726: two component, sigma54 specific, transcriptional regulator, Fis family [K07715]
* Glaag_4500: hydrogenase (NiFe) small subunit HydA [K06282; EC 1.12.99.6]
* Glaag_4499: nickel-dependent hydrogenase large subunit [K06281; EC 1.12.99.6]
* Glaag_1233: MCP methyltransferase, CheR-type [K00575; EC 2.1.1.80]
* Glaag_2575: MCP methyltransferase, CheR-type [K00575; EC 2.1.1.80]
* Glaag_0073: methyl-accepting chemotaxis sensory transducer [K03406]
* Glaag_0676: methyl-accepting chemotaxis sensory transducer [K03406]
* Glaag_0888: methyl-accepting chemotaxis sensory transducer with Pas/Pac sensor [K03406]
* Glaag_0895: methyl-accepting chemotaxis sensory transducer [K03406]
* Glaag_0929: methyl-accepting chemotaxis sensory transducer [K03406]
* Glaag_2576: methyl-accepting chemotaxis sensory transducer with Pas/Pac sensor [K03406]
* Glaag_2582: methyl-accepting chemotaxis sensory transducer [K03406]
* Glaag_4059: methyl-accepting chemotaxis sensory transducer [K03406]
* Glaag_4061: methyl-accepting chemotaxis sensory transducer [K03406]
* Glaag_2363: methyl-accepting chemotaxis sensory transducer with Pas/Pac sensor [K03776]
* Glaag_1304: CheW domain protein [K03408]
* Glaag_1305: CheW protein [K03408]
* Glaag_2577: CheW protein [K03408]
* Glaag_1301: CheA signal transduction histidine kinase [K03407; EC 2.7.13.3]
* Glaag_2578: CheA signal transduction histidine kinase [K03407; EC 2.7.13.3]
* Glaag_0821: response regulator receiver [K03413]
* Glaag_1089: response regulator receiver protein [K03413]
* Glaag_1299: response regulator receiver protein [K03413]
* Glaag_2579: response regulator receiver protein [K03413]
* Glaag_2738: response regulator receiver protein [K03413]
* Glaag_3622: response regulator receiver protein [K03413]
* Glaag_1302: response regulator receiver modulated CheB methylesterase [K03412; EC 3.1.1.61, 3.5.1.44]
* Glaag_2573: response regulator receiver modulated CheB methylesterase [K03412; EC 3.1.1.61, 3.5.1.44]
* Glaag_1232: response regulator receiver modulated CheW protein [K03415]
* Glaag_0776: TRAP dicarboxylate transporter, DctP subunit [K11688]
* Glaag_1459: Extracellular solute-binding protein, family 7 [K11688]
* Glaag_2440: Extracellular solute-binding protein, family 7 [K11688]
* Glaag_0777: Tripartite ATP-independent periplasmic transporter DctQ component [K11689]
* Glaag_1461: Tripartite ATP-independent periplasmic transporter DctQ component [K11689]
* Glaag_2441: Tripartite ATP-independent periplasmic transporter DctQ component [K11689]
* Glaag_0778: TRAP dicarboxylate transporter, DctM subunit [K11690]
* Glaag_1460: TRAP dicarboxylate transporter, DctM subunit [K11690]
* Glaag_2442: TRAP dicarboxylate transporter, DctM subunit [K11690]
* Glaag_2166: PAS/PAC sensor signal transduction histidine kinase [K14986; EC 2.7.13.3]
* Glaag_1277: sigma54 specific transcriptional regulator, Fis family [K10941]
* Glaag_1278: histidine kinase [K10942; EC 2.7.13.3]
* Glaag_1279: two component, sigma54 specific, transcriptional regulator, Fis family [K10943]
* Glaag_0983: transcriptional regulator, Crp/Fnr family [K10914]
* Glaag_2219: Glutaminase, core [K01425; EC 3.5.1.2]
* Glaag_3692: ubiquinol-cytochrome c reductase, iron-sulfur subunit [K00411; EC 7.1.1.8]
* Glaag_3691: Cytochrome b/b6 domain protein [K00412]
* Glaag_3690: cytochrome c1 [K00413]
* Glaag_2190: cytochrome c oxidase, cbb3-type, subunit I [K00404; EC 7.1.1.9]
* Glaag_2191: cytochrome c oxidase, cbb3-type, subunit II [K00405]
* Glaag_2192: Cbb3-type cytochrome oxidase component [K00407]
* Glaag_2193: cytochrome c oxidase, cbb3-type, subunit III [K00406]
* Glaag_2938: cytochrome bd ubiquinol oxidase subunit I [K00425; EC 7.1.1.7]
* Glaag_2937: cytochrome d ubiquinol oxidase, subunit II [K00426; EC 7.1.1.7]
* Glaag_2936: cyd operon protein YbgT [K00424; EC 7.1.1.7]
* Glaag_0501: type I secretion outer membrane protein, TolC family [K12340]
* Glaag_1113: polysaccharide export protein [K01991]
* Glaag_3227: polysaccharide export protein [K01991]
* Glaag_2623: protein tyrosine phosphatase [K25307; EC 3.1.3.48]
* Glaag_0799: anti-FecI sigma factor, FecR [K07165]
* Glaag_2810: anti-FecI sigma factor, FecR [K07165]
* Glaag_3982: anti-FecI sigma factor, FecR [K07165]
* Glaag_1858: PAS/PAC sensor hybrid histidine kinase [K20975; EC 2.7.13.3]
* Glaag_2580: response regulator receiver modulated serine phosphatase [K20977]
* Glaag_2735: response regulator receiver protein [K20977]
* Glaag_2581: SpoIIAA family protein [K20978]
* Glaag_2736: Sulfate transporter/antisigma-factor antagonist STAS [K20978]
* Glaag_1230: Anti-sigma-28 factor FlgM family protein [K02398]
